Trehalose biosynthesis in Mycolicibacterium smegmatis MC2 155

Class: Glycan biosynthesis. Proteins placed by automatic annotation (unreviewed entries).

Member: trehalose-phosphatase (EC 3.1.3.12). Genes: otsB (MSMEG_6043, A0R529)
  alpha,alpha-trehalose 6-phosphate + H2O = alpha,alpha-trehalose + phosphate [RHEA:23420]
Other members. Genes: treZ (MSMEG_3184, A0QX61)
